Pathway: Glycosylphosphatidylinositol (GPI)-anchor biosynthesis - Equus caballus (horse)
KEGG pathway ecb00563
Organism: Equus caballus (horse) (Eukaryotes > Animals > Mammals > Perissodactyla)
The steps and any description are KEGG's general ones. This genome's genes are matched to them by orthology.
Class: Metabolism > Glycan biosynthesis and metabolism

Cell surface proteins can be attached to the cell membrane via the glycolipid structure called glycosylphosphatidylinositol (GPI) anchor. Hundreds of GPI-anchored proteins have been identified in many eukaryotes ranging from protozoa and fungi to mammals. All protein-linked GPI anchors share a common core structure, characterized by the substructure Man (a1-4) GlcN (a1-6) myo-inositol-1P-lipid. Biosynthesis of GPI anchors proceeds in three stages: (i) preassembly of a GPI precursor in the ER membrane, (ii) attachment of the GPI to the C-terminus of a newly synthesized protein in the lumen of the ER, and (iii) lipid remodeling and/or carbohydrate side-chain modifications in the ER and the Golgi. Defects of GPI anchor biosynthesis gene result in a genetic disorder, paroxysmal nocturnal hemoglobinuria.

GPI-anchor biosynthesis, core oligosaccharide (module M00065, complete in this genome)
(1) 1-Phosphatidyl-D-myo-inositol => (GlcNAc)1 (Ino-P)1. UDP-N-acetyl-D-glucosamine + 1-Phosphatidyl-D-myo-inositol <=> UDP + G00143 (R05916, EC 2.4.1.198). Catalysed by phosphatidylinositol N-acetylglucosaminyltransferase subunit A: PIGA (100055827); phosphatidylinositol N-acetylglucosaminyltransferase subunit H: PIGH (100052868); phosphatidylinositol N-acetylglucosaminyltransferase subunit C: PIGC (100060224); phosphatidylinositol N-acetylglucosaminyltransferase subunit Q: PIGQ (100065181); phosphatidylinositol N-acetylglucosaminyltransferase subunit P: PIGP (100630875); dolichol phosphate-mannose biosynthesis regulatory protein: DPM2A (100070352), DPM2B (100070379); phosphatidylinositol N-acetylglucosaminyltransferase subunit Y: PIGY (100629775).
(2) (GlcNAc)1 (Ino-P)1 => (GlcN)1 (Ino-P)1. G00143 + H2O <=> G00144 + Acetate (R05917, EC 3.5.1.89). Catalysed by N-acetylglucosaminylphosphatidylinositol deacetylase: PIGL (100073146).
(3) (GlcN)1 (Ino-P)1 => (GlcN)1 (Ino(acyl)-P)1. G00144 + Palmitoyl-CoA <=> G00145 + CoA (R05918, EC 2.3.-.-). Catalysed by glucosaminylphosphatidylinositol acyltransferase: PIGW (106780841).
(4) (GlcN)1 (Ino(acyl)-P)1 => (GlcN)1 (Ino(acyl)-P)1 (Man)1. Dolichyl phosphate D-mannose + G00145 <=> Dolichyl phosphate + G00146 (R05919, EC 2.4.1.-). Catalysed by GPI mannosyltransferase 1 subunit M: PIGM (100058075); GPI mannosyltransferase 1 subunit X: PIGX (100069695).
(5) (GlcN)1 (Ino(acyl)-P)1 (Man)1 <=> (GlcN)1 (Ino(acyl)-P)1 (Man)2. G00146 + Dolichyl phosphate D-mannose <=> G13128 + Dolichyl phosphate (R12350, EC 2.4.1.-). Catalysed by GPI mannosyltransferase 2: PIGV (100057125).
(6) (GlcN)1 (Ino(acyl)-P)1 (Man)2 <=> (GlcN)1 (Ino(acyl)-P)1 (Man)2 (EtN)1 (P)1. G13128 + Phosphatidylethanolamine <=> G00148 + 1,2-Diacyl-sn-glycerol (R12351, EC 2.7.-.-). Catalysed by GPI ethanolamine phosphate transferase 1: PIGN (100050704).
(7) (GlcN)1 (Ino(acyl)-P)1 (Man)2 (EtN)1 (P)1 => (GlcN)1 (Ino(acyl)-P)1 (Man)3 (EtN)1 (P)1. Dolichyl phosphate D-mannose + G00148 <=> Dolichyl phosphate + G00149 (R05922, EC 2.4.1.-). Catalysed by GPI mannosyltransferase 3: PIGB (100069185).
(8) (GlcN)1 (Ino(acyl)-P)1 (Man)3 (EtN)1 (P)1 => (GlcN)1 (Ino(acyl)-P)1 (Man)3 (EtN)2 (P)2. Phosphatidylethanolamine + G00149 <=> 1,2-Diacyl-sn-glycerol + G13044 (R08107, EC 2.7.-.-). Catalysed by GPI ethanolamine phosphate transferase 2/3 subunit F: PIGF (100053298); GPI ethanolamine phosphate transferase 3 subunit O: PIGO (100055801).
(9) (GlcN)1 (Ino(acyl)-P)1 (Man)3 (EtN)2 (P)2 => (GlcN)1 (Ino(acyl)-P)1 (Man)3 (EtN)3 (P)3. Phosphatidylethanolamine + G13044 <=> 1,2-Diacyl-sn-glycerol + G13152 (R12702, EC 2.7.-.-). Catalysed by GPI ethanolamine phosphate transferase 2/3 subunit F: PIGF; ethanolamine phosphate transferase 2 subunit G: PIGG (100050713).

GPI-anchor remodeling (module M00983, complete in this genome)
(1) C22970 => C22971. C22970 + H2O <=> C22971 + Hexadecanoic acid (R13398, EC 3.-.-.-). Catalysed by GPI inositol-deacylase: PGAP1 (100070459).
(2) C22971 => C22963. C22971 + H2O <=> C22963 + Ethanolamine phosphate (R13399, EC 3.1.-.-). Catalysed by ethanolamine phosphate phosphodiesterase: MPPE1 (100058827).
(3) C22963 => C22964. C22963 + H2O <=> C22964 + Unsaturated fatty acid (R13394, EC 3.1.1.-). Catalysed by post-GPI attachment to proteins factor 3: PGAP3 (100068111).
(4) C22964 => C22965. C22964 + Stearoyl-CoA <=> C22965 + CoA (R13396, EC 2.3.1.-). Catalysed by post-GPI attachment to proteins factor 2: PGAP2 (100053037).

Further reactions
(GlcN)1 (Ino-P)1 => 6-(alpha-D-glucosaminyl)-1D-myo-inositol. G00144 + H2O <=> 6-(alpha-D-glucosaminyl)-1D-myo-inositol + Phosphatidate (R06623, EC 3.1.4.50). Catalysed by glycosylphosphatidylinositol phospholipase D: GPLD1 (100067517).
Dolichyl phosphate D-mannose + (GlcN)1 (Ino(acyl)-P)1 (Man)3 (EtN)1 (P)1 => (GlcN)1 (Ino(acyl)-P)1 (Man)4 (EtN)1 (P)1. Dolichyl phosphate D-mannose + G00149 <=> Dolichyl phosphate + G00140 (R07129, EC 2.4.1.-). Catalysed by GPI mannosyltransferase 4: PIGZ (100069661).
(GlcN)1 (Ino(acyl)-P)1 (Man)4 (EtN)1 (P)1 + Phosphatidylethanolamine => (GlcN)1 (Ino(acyl)-P)1 (Man)4 (EtN)2 (P)2. Phosphatidylethanolamine + G00140 <=> 1,2-Diacyl-sn-glycerol + G00141 (R05923, EC 2.7.-.-). Catalysed by GPI ethanolamine phosphate transferase 2/3 subunit F: PIGF; GPI ethanolamine phosphate transferase 3 subunit O: PIGO.
(GlcN)1 (Ino(acyl)-P)1 (Man)4 (EtN)2 (P)2 + Phosphatidylethanolamine => (GlcN)1 (Ino(acyl)-P)1 (Man)4 (EtN)3 (P)3. Phosphatidylethanolamine + G00141 <=> 1,2-Diacyl-sn-glycerol + G00151 (R05924, EC 2.7.-.-). Catalysed by GPI ethanolamine phosphate transferase 2/3 subunit F: PIGF; ethanolamine phosphate transferase 2 subunit G: PIGG.
C22972 => Hexadecanoic acid + C22966. C22972 + H2O <=> C22966 + Hexadecanoic acid (R12687, EC 3.-.-.-). Catalysed by GPI inositol-deacylase: PGAP1.
C22966 => C22967. C22966 + H2O <=> C22967 + Unsaturated fatty acid (R13395, EC 3.1.1.-). Catalysed by post-GPI attachment to proteins factor 3: PGAP3.
(GlcN)1 (Man)3 (EtN)2 (P)2 (protein)1 (Ino-P)1 => (GalNAc)1 (GlcN)1 (Man)3 (EtN)2 (P)2 (protein)1 (Ino-P)1. UDP-N-acetyl-D-galactosamine + G13046 <=> UDP + G13350 (R13390). Catalysed by post-GPI attachment to proteins factor 4: PGAP4 (100054429).
(GalNAc)1 (GlcN)1 (Man)3 (EtN)2 (P)2 (protein)1 (Ino-P)1 => (Gal)1 (GalNAc)1 (GlcN)1 (Man)3 (EtN)2 (P)2 (protein)1 (Ino-P)1. UDP-D-galactose + G13350 <=> UDP + G13351 (R13391, EC 2.4.1.62). Catalysed by ganglioside galactosyltransferase: B3GALT4 (100052704).

Other genes on the map
GPAA1 (100063382): GPI-anchor transamidase subunit GAA1 [K05289]
PIGK (100066781): GPI-anchor transamidase subunit K [K05290]
PIGS (100059193): GPI-anchor transamidase subunit S [K05291]
PIGT (100056166): GPI-anchor transamidase subunit T [K05292]
PIGU (100054427): GPI-anchor transamidase subunit U [K05293]

Modules complete in this genome
GPI-anchor biosynthesis, core oligosaccharide (M00065)
GPI-anchor remodeling (M00983)
